CDP-diacylglycerol biosynthesis in Panthera leo

Class: Phospholipid metabolism. Proteins placed by automatic annotation (unreviewed entries).

Sub-pathway: CDP-diacylglycerol from sn-glycerol 3-phosphate
Step 1 of 3: glycerol-3-phosphate 1-O-acyltransferase (EC 2.3.1.15). Genes: GPAM (A0A8C8X5L9)
  sn-glycerol 3-phosphate + an acyl-CoA = a 1-acyl-sn-glycero-3-phosphate + CoA [RHEA:15325]
  sn-glycerol 3-phosphate + hexadecanoyl-CoA = 1-hexadecanoyl-sn-glycero-3-phosphate + CoA [RHEA:35723]
  sn-glycerol 3-phosphate + (9Z)-octadecenoyl-CoA = 1-(9Z-octadecenoyl)-sn-glycero-3-phosphate + CoA [RHEA:37199]
  (9Z,12Z)-octadecadienoyl-CoA + sn-glycerol 3-phosphate = 1-(9Z,12Z)-octadecadienoyl-sn-glycero-3-phosphate + CoA [RHEA:37203]
  dodecanoyl-CoA + sn-glycerol 3-phosphate = 1-dodecanoyl-sn-glycerol 3-phosphate + CoA [RHEA:35727]
  sn-glycerol 3-phosphate + octadecanoyl-CoA = 1-octadecanoyl-sn-glycero-3-phosphate + CoA [RHEA:37195]
  1-acyl-sn-glycero-3-phospho-(1'-sn-glycerol) + an acyl-CoA = a 1,2-diacyl-sn-glycero-3-phospho-(1'-sn-glycerol) + CoA [RHEA:33203]
Step 3 of 3: phosphatidate cytidylyltransferase (EC 2.7.7.41). Genes: TAMM41 (A0A8C8WD94)
  a 1,2-diacyl-sn-glycero-3-phosphate + CTP + H(+) = a CDP-1,2-diacyl-sn-glycerol + diphosphate [RHEA:16229]
Step 3 of 3: phosphatidate cytidylyltransferase (EC 2.7.7.41). Genes: CDS1 (A0A8C8X7B2)
  a 1,2-diacyl-sn-glycero-3-phosphate + CTP + H(+) = a CDP-1,2-diacyl-sn-glycerol + diphosphate [RHEA:16229]
  1,2-di-(5Z,8Z,11Z,14Z)-eicosatetraenoyl-sn-glycero-3-phosphate + CTP + H(+) = 1,2-di-(5Z,8Z,11Z,14Z-eicosatetraenoyl)-sn-glycero-3-cytidine-5'-diphosphate + diphosphate [RHEA:45656]
  1,2-di-(9Z,12Z-octadecadienoyl)-sn-glycero-3-phosphate + CTP + H(+) = 1,2-di-(9Z,12Z-octadecadienoyl)-sn-glycero-3-cytidine-5'-diphosphate + diphosphate [RHEA:45672]
  1-octadecanoyl-2-(5Z,8Z,11Z,14Z-eicosatetraenoyl)-sn-glycero-3-phosphate + CTP + H(+) = 1-octadecanoyl-2-(5Z,8Z,11Z,14Z-eicosatetraenoyl)-sn-glycero-3-cytidine-5'-diphosphate + diphosphate [RHEA:45648]
  1-octadecanoyl-2-(9Z,12Z-octadecadienoyl)-sn-glycero-3-phosphate + CTP + H(+) = 1-octadecanoyl-2-(9Z,12Z-octadecadienoyl)-sn-glycero-3-cytidine-5'-diphosphate + diphosphate [RHEA:45660]
  1,2-di-(9Z-octadecenoyl)-sn-glycero-3-phosphate + CTP + H(+) = 1,2-di-(9Z-octadecenoyl)-sn-glycero-3-cytidine-5'-diphosphate + diphosphate [RHEA:45676]
  1-octadecanoyl-2-(9Z-octadecenoyl)-sn-glycero-3-phosphate + CTP + H(+) = 1-octadecanoyl-2-(9Z-octadecenoyl)-sn-glycero-3-cytidine-5'-diphosphate + diphosphate [RHEA:45664]
  1-octadecanoyl-2-(4Z,7Z,10Z,13Z,16Z,19Z-docosahexaenoyl)-sn-glycero-3-phosphate + CTP + H(+) = 1-octadecanoyl-2-(4Z,7Z,10Z,13Z,16Z,19Z-docosahexaenoyl)-sn-glycero-3-cytidine-5'-diphosphate + diphosphate [RHEA:45668]
  1-hexadecanoyl-2-(5Z,8Z,11Z,14Z-eicosatetraenoyl)-sn-glycero-3-phosphate + CTP + H(+) = 1-hexadecanoyl-2-(5Z,8Z,11Z,14Z-eicosatetraenoyl)-sn-glycero-3-cytidine-5'-diphosphate + diphosphate [RHEA:45652]
Step 3 of 3: phosphatidate cytidylyltransferase (EC 2.7.7.41). Genes: CDS2 (A0A8C8WBW4)
  a 1,2-diacyl-sn-glycero-3-phosphate + CTP + H(+) = a CDP-1,2-diacyl-sn-glycerol + diphosphate [RHEA:16229]
  1-octadecanoyl-2-(4Z,7Z,10Z,13Z,16Z,19Z-docosahexaenoyl)-sn-glycero-3-phosphate + CTP + H(+) = 1-octadecanoyl-2-(4Z,7Z,10Z,13Z,16Z,19Z-docosahexaenoyl)-sn-glycero-3-cytidine-5'-diphosphate + diphosphate [RHEA:45668]
  1-hexadecanoyl-2-(5Z,8Z,11Z,14Z-eicosatetraenoyl)-sn-glycero-3-phosphate + CTP + H(+) = 1-hexadecanoyl-2-(5Z,8Z,11Z,14Z-eicosatetraenoyl)-sn-glycero-3-cytidine-5'-diphosphate + diphosphate [RHEA:45652]
  1-octadecanoyl-2-(9Z-octadecenoyl)-sn-glycero-3-phosphate + CTP + H(+) = 1-octadecanoyl-2-(9Z-octadecenoyl)-sn-glycero-3-cytidine-5'-diphosphate + diphosphate [RHEA:45664]
  1,2-di-(9Z-octadecenoyl)-sn-glycero-3-phosphate + CTP + H(+) = 1,2-di-(9Z-octadecenoyl)-sn-glycero-3-cytidine-5'-diphosphate + diphosphate [RHEA:45676]
  1,2-di-(9Z,12Z-octadecadienoyl)-sn-glycero-3-phosphate + CTP + H(+) = 1,2-di-(9Z,12Z-octadecadienoyl)-sn-glycero-3-cytidine-5'-diphosphate + diphosphate [RHEA:45672]
  1,2-di-(5Z,8Z,11Z,14Z)-eicosatetraenoyl-sn-glycero-3-phosphate + CTP + H(+) = 1,2-di-(5Z,8Z,11Z,14Z-eicosatetraenoyl)-sn-glycero-3-cytidine-5'-diphosphate + diphosphate [RHEA:45656]
  1-octadecanoyl-2-(9Z,12Z-octadecadienoyl)-sn-glycero-3-phosphate + CTP + H(+) = 1-octadecanoyl-2-(9Z,12Z-octadecadienoyl)-sn-glycero-3-cytidine-5'-diphosphate + diphosphate [RHEA:45660]
  1-octadecanoyl-2-(5Z,8Z,11Z,14Z-eicosatetraenoyl)-sn-glycero-3-phosphate + CTP + H(+) = 1-octadecanoyl-2-(5Z,8Z,11Z,14Z-eicosatetraenoyl)-sn-glycero-3-cytidine-5'-diphosphate + diphosphate [RHEA:45648]

Not placed at a step:
Other members. Genes: TAMM41 (A0A8C8WCY4)
